# Cell cycle organisation > cell cycle control > regulation > MuvB/DREAM regulatory complexes > component LIN52-like

Organism: Eragrostis curvula
Source: MapMan bin assignment (PLAZA 5.0)

Genes assigned to this bin (4):
EJB05_33515 EJB05_43808 EJB05_43830 EJB05_53853

Identifier: 13.1.2.1.2
Parent bin: Cell cycle organisation > cell cycle control > regulation > MuvB/DREAM regulatory complexes
